AGORA2 Selenomonas sputigena ATCC 35185: Folate metabolism
Organism: Selenomonas sputigena ATCC 35185
18 reactions and 12 genes.

reaction | equation | compartment | EC | gene rule | PMID
4-amino-4-deoxychorismate synthase | chorismate + L-glutamine => 4-amino-4-deoxychorismate + L-glutamate | cytosol | 2.6.1.85 | SELSPUOL_RS01775 or SELSPUOL_RS01775 | -
dihydrofolate synthase | ATP + Dihydropteroate + L-glutamate => ADP + 7,8-Dihydrofolate + H+ + phosphate | cytosol | 6.3.2.12 | SELSPUOL_RS09480 and SELSPUOL_RS09480 | -
Folylpolyglutamate Synthetase (10Fthf) | 10-Formyltetrahydrofolate + ATP + 4 L-glutamate => 10-formyltetrahydrofolate-[Glu](5) + ADP + 3 H2O + H+ + phosphate | cytosol | 6.3.2.17 | SELSPUOL_RS09480 and SELSPUOL_RS09480 | -
TetrahydrofolateL-glutamate gamma-ligase (ADP-forming) | ATP + L-glutamate + 5,6,7,8-Tetrahydrofolate => ADP + H+ + phosphate + Tetrahydrofolyl-[Glu](2) | cytosol | 6.3.2.17 | SELSPUOL_RS09480 and SELSPUOL_RS09480 | -
Meso-diaminopimelate D-dehydrogenase | meso-2,6-Diaminoheptanedioate + H2O + NADP+ <=> H+ + L-2-Amino-6-oxopimelate + NADPH + Ammonium | cytosol | 1.4.1.16 | SELSPUOL_RS07015 | -
dihydroneopterin aldolase | Dihydroneopterin => 2-Amino-4-hydroxy-6-hydroxymethyl-7,8-dihydropteridine + glycolaldehyde | cytosol | 4.1.2.25 | SELSPUOL_RS10820 or SELSPUOL_RS01790 | -
dihydropteroate synthase | 2-Amino-4-hydroxy-6-hydroxymethyl-7,8-dihydropteridine + 4-Aminobenzoate => Dihydropteroate + H2O | cytosol | 2.5.1.15 | SELSPUOL_RS10825 | -
2-amino-4-hydroxy-6-hydroxymethyldihydropteridine diphosphokinase | 2-Amino-4-hydroxy-6-hydroxymethyl-7,8-dihydropteridine + ATP => 2-Amino-4-hydroxy-6-hydroxymethyl-7,8-dihydropteridine diphosphate + AMP + H+ | cytosol | 2.7.6.3 | SELSPUOL_RS10815 | -
dihydropteroate synthase | 2-Amino-4-hydroxy-6-hydroxymethyl-7,8-dihydropteridine diphosphate + 4-Aminobenzoate => Dihydropteroate + Diphosphate | cytosol | 2.5.1.15 | SELSPUOL_RS10825 | -
tetrahydrofolate NAD oxidoreductase | 2 NAD+ + 5,6,7,8-Tetrahydrofolate <=> Folate + H+ + 2 NADH | cytosol | 1.5.1.3 | - | -
5-Formethyltetrahydrofolate Cyclo-Ligase | 5-formyltetrahydrofolate(2-) + ATP => ADP + 5,10-Methenyltetrahydrofolate + phosphate | cytosol | 6.3.3.2 | SELSPUOL_RS07365 | -
Methenyltetrahydrofolate Cyclohydrolase | H2O + 5,10-Methenyltetrahydrofolate <=> 10-Formyltetrahydrofolate + H+ | cytosol | 3.5.4.9 | SELSPUOL_RS07155 or (SELSPUOL_RS07150 and SELSPUOL_RS07150) | -
Methylenetetrahydrofolate Dehydrogenase (NADP) | 5,10-Methylenetetrahydrofolate + NADP+ <=> 5,10-Methenyltetrahydrofolate + NADPH | cytosol | 1.5.1.5 | SELSPUOL_RS07150 and SELSPUOL_RS07150 | -
GTP 7, 8-8, 9-Dihydrolase | GTP + H2O => Formamidopyrimidine nucleoside triphosphate | cytosol | 3.5.4.16 | SELSPUOL_RS10830 or SELSPUOL_RS04970 | -
Formamidopyrimidine Nucleoside Triphosphate 7, 8-8, 9-Dihydrolase | Formamidopyrimidine nucleoside triphosphate + H2O => 2,5-Diaminopyrimidine nucleoside triphosphate + Formate + H+ | cytosol | 3.5.4.16 | SELSPUOL_RS10830 or SELSPUOL_RS04970 | -
GTP 7, 8-8, 9-Dihydrolase | 2,5-Diaminopyrimidine nucleoside triphosphate => 2,5-Diamino-6-(5-triphosphoryl-3,4-trihydroxy-2-oxopentyl)- amino-4-oxopyrimidine | cytosol | 3.5.4.16 | SELSPUOL_RS10830 or SELSPUOL_RS04970 | -
Formate-Tetrahydrofolate Ligase | ATP + Formate + 5,6,7,8-Tetrahydrofolate => 10-Formyltetrahydrofolate + ADP + phosphate | cytosol | 6.3.2.17 | SELSPUOL_RS07155 | -
2-Amino-4-Hydroxy-6- (Erythro-1, 2, 3-Trihydroxypropyl) Dihydropteridine Triphosphate 7, 8-8, 9-Dihydrolase | 7,8-dihydroneopterin 3-triphosphate(4-) + H2O => 2,5-Diamino-6-(5-triphosphoryl-3,4-trihydroxy-2-oxopentyl)- amino-4-oxopyrimidine | cytosol | 3.5.4.16 | SELSPUOL_RS10830 or SELSPUOL_RS04970 | -